1,4-dihydroxy-2-naphthoate biosynthesis in Nocardioides aurantiacus

Class: Quinol/quinone metabolism. Proteins placed by automatic annotation (unreviewed entries).

Sub-pathway: 1,4-dihydroxy-2-naphthoate from chorismate
Step 2 of 7: 2-succinyl-5-enolpyruvyl-6-hydroxy-3-cyclohexene-1-carboxylic-acid synthase (EC 2.2.1.9). Genes: menD (EDD33_0332, A0A3N2CPR4)
  isochorismate + 2-oxoglutarate + H(+) = 5-enolpyruvoyl-6-hydroxy-2-succinyl-cyclohex-3-ene-1-carboxylate + CO2 [RHEA:25593]
Step 4 of 7: o-succinylbenzoate synthase (EC 4.2.1.113). Genes: menC (EDD33_0331, A0A3N2CQ13)
  (1R,6R)-6-hydroxy-2-succinyl-cyclohexa-2,4-diene-1-carboxylate = 2-succinylbenzoate + H2O [RHEA:10196]
Step 6 of 7: 1,4-dihydroxy-2-naphthoyl-CoA synthase (EC 4.1.3.36). Genes: menB (EDD33_3702, A0A3N2CZ31)
  2-succinylbenzoyl-CoA + H(+) = 1,4-dihydroxy-2-naphthoyl-CoA + H2O [RHEA:26562]
